DTDP-L-rhamnose biosynthesis in Kozakia baliensis

Class: Carbohydrate biosynthesis. Proteins placed by automatic annotation (unreviewed entries).

Member: dTDP-4-dehydrorhamnose 3,5-epimerase (EC 5.1.3.13). Genes: A0U89_00015 (A0A1D8UQ10)
  dTDP-4-dehydro-6-deoxy-alpha-D-glucose = dTDP-4-dehydro-beta-L-rhamnose [RHEA:16969]
Member: dTDP-4-dehydrorhamnose reductase (EC 1.1.1.133). Genes: A0U89_00020 (A0A1D8UQ21)
  dTDP-beta-L-rhamnose + NADP(+) = dTDP-4-dehydro-beta-L-rhamnose + NADPH + H(+) [RHEA:21796]
